Organism: Triticum dicoccoides
Source: MapMan bin assignment (PLAZA 5.0)

Genes assigned to this bin (2):
- TRIDC4BG053150
- TRIDC4AG055400

MapMan bin: Cytoskeleton organisation > actin and tubulin folding > post-CCT Tubulin folding pathway > TFC tubulin folding cofactors > cofactor (TFC-C)
Identifier: 20.3.3.1.3
Parent bin: Cytoskeleton organisation > actin and tubulin folding > post-CCT Tubulin folding pathway > TFC tubulin folding cofactors
